Folate metabolism in Clostridium beijerinckii G117
Subsystem of AGORA2 Clostridium beijerinckii G117, a genome-scale metabolic model of Clostridium beijerinckii G117, version 2.01. It holds 30 reactions and 33 genes.

1. 4-amino-4-deoxychorismate synthase (ADCS), EC 2.6.1.85
   chorismate + L-glutamine → 4-amino-4-deoxychorismate + L-glutamate  (cytosol)
   Genes: 1200349.3.1563_22.peg or 1200349.3.1564_21.peg
   MetaNetX MNXR30623

2. 4-aminobenzoate synthase (ADCL), EC 4.1.3.38
   4-amino-4-deoxychorismate → 4-Aminobenzoate + proton + Pyruvate  (cytosol)
   Genes: 1200349.3.1562.peg
   MetaNetX MNXR467

3. dihydropteroate synthase (DHPS), EC 2.5.1.15
   2-Amino-4-hydroxy-6-hydroxymethyl-7,8-dihydropteridine + 4-Aminobenzoate → Dihydropteroate + Water  (cytosol)
   Genes: (WP_026015697.1 or A599_RS0105690) or WP_017211221.1
   MetaNetX MNXR1587

4. dihydrofolate synthase (DHFS), EC 6.3.2.12
   ATP + Dihydropteroate + L-glutamate → ADP + 7,8-Dihydrofolate + proton + hydrogenphosphate  (cytosol)
   Genes: 1200349.3.4371_11_19.peg
   MetaNetX MNXR32670

5. dihydrofolate reductase (DHFOR2), EC 1.5.1.3
   7,8-Dihydrofolate + Nicotinamide adenine dinucleotide phosphate ⇌ Folate + Nicotinamide adenine dinucleotide phosphate - reduced  (cytosol)
   Genes: A599_RS0110205 or A599_RS0121015
   MetaNetX MNXR2269

6. Dihydrofolate Reductase (DHFR), EC 1.5.1.3
   7,8-Dihydrofolate + proton + Nicotinamide adenine dinucleotide phosphate - reduced ⇌ Nicotinamide adenine dinucleotide phosphate + 5,6,7,8-Tetrahydrofolate  (cytosol)
   Genes: 1200349.3.153_12.peg or 1200349.3.3008_12.peg or 1200349.3.3070_12.peg or 1200349.3.4229_16.peg
   Rhea 15012; KEGG R00939; MetaNetX MNXR97401

7. 5-Formyltetrahydrofolate:L-glutamate N-formiminotransferase (5MTHFGLUNFT)
   5-formyltetrahydrofolate(2-) + L-glutamate ⇌ proton + N-Formyl-L-glutamate + 5,6,7,8-Tetrahydrofolate  (cytosol)
   Genes: WP_017210770.1 or A599_RS0112355

8. TetrahydrofolateL-glutamate gamma-ligase (ADP-forming) (FPGS_tm), EC 6.3.2.17
   ATP + L-glutamate + 5,6,7,8-Tetrahydrofolate → ADP + proton + hydrogenphosphate + Tetrahydrofolyl-[Glu](2)  (cytosol)
   Genes: 1200349.3.4371_11_19.peg
   MetaNetX MNXR82872

9. Formate-Tetrahydrofolate Ligase (FTHFL), EC 6.3.2.17
   ATP + Formate + 5,6,7,8-Tetrahydrofolate → 10-Formyltetrahydrofolate + ADP + hydrogenphosphate  (cytosol)
   Genes: A599_RS0104445 or WP_017209496.1
   MetaNetX MNXR2319

10. Folylpolyglutamate Synthetase (10Fthf) (FPGS7), EC 6.3.2.17
   10-Formyltetrahydrofolate + ATP + 4 L-glutamate → 10-formyltetrahydrofolate-[Glu](5) + ADP + 3 Water + proton + hydrogenphosphate  (cytosol)
   Genes: A599_RS0125200 and A599_RS0125200
   MetaNetX MNXR81305

11. Methenyltetrahydrofolate Cyclohydrolase (MTHFC), EC 3.5.4.9
   Water + 5,10-Methenyltetrahydrofolate ⇌ 10-Formyltetrahydrofolate + proton  (cytosol)
   Genes: (WP_017209496.1 or A599_RS0104445) or (A599_RS0100970 and A599_RS0100970)
   Rhea 23703; KEGG R01655; MetaNetX MNXR101748

12. Glutamate formiminotransferase (EC 2.1.2.5) @ Glutamate formyltransferase (GLUFORT)
   5-Formiminotetrahydrofolate + L-glutamate ⇌ N-Formimidoyl-L-glutamate + proton + 5,6,7,8-Tetrahydrofolate  (cytosol)
   Genes: A599_RS0112355 or WP_017210770.1
   MetaNetX MNXR32839

13. Glycine Cleavage System (GLYCL), EC 2.1.2.10
   Glycine + Nicotinamide adenine dinucleotide + 5,6,7,8-Tetrahydrofolate → Carbon dioxide + 5,10-Methylenetetrahydrofolate + Nicotinamide adenine dinucleotide - reduced + Ammonium  (cytosol)
   Genes: A599_RS0112965 or WP_017210865.1
   MetaNetX MNXR83036

14. methylenetetrahydrofolate reductase NADPH2 (METFR), EC 1.5.1.20
   5-Methyltetrahydrofolate + Nicotinamide adenine dinucleotide phosphate ⇌ 2 proton + 5,10-Methylenetetrahydrofolate + Nicotinamide adenine dinucleotide phosphate - reduced  (cytosol)
   Genes: A599_RS0108120
   MetaNetX MNXR3645

15. Methylenetetrahydrofolate Dehydrogenase (NADP) (MTHFD), EC 1.5.1.5
   5,10-Methylenetetrahydrofolate + Nicotinamide adenine dinucleotide phosphate ⇌ 5,10-Methenyltetrahydrofolate + Nicotinamide adenine dinucleotide phosphate - reduced  (cytosol)
   Genes: A599_RS0100970 and A599_RS0100970
   Rhea 22815; KEGG R01220; MetaNetX MNXR101749

16. aminomethyltransferase (FOMETR)
   5-formyltetrahydrofolate(2-) + proton ⇌ Water + 5,10-Methenyltetrahydrofolate  (cytosol)
   Genes: A599_RS0112965 or WP_017210865.1
   MetaNetX MNXR2272

17. Formiminotetrahydrofolate Cyclodeaminase (Ec 4.3.1.4) (FORTHFC), EC 3.2.1.18
   5-Formiminotetrahydrofolate + 2 proton ⇌ 5,10-Methenyltetrahydrofolate + Ammonium  (cytosol)
   Genes: A599_RS0123705
   MetaNetX MNXR82885

18. rxn03005 (THFHL)
   N2-Formyl-N1-(5-phospho-D-ribosyl)glycinamide + 2 proton + 5,6,7,8-Tetrahydrofolate ⇌ N1-(5-Phospho-D-ribosyl)glycinamide + Water + 5,10-Methenyltetrahydrofolate  (cytosol)
   Genes: WP_017210865.1 or A599_RS0112965

19. dihydropteroate synthase (FOLD3), EC 2.5.1.15
   2-Amino-4-hydroxy-6-hydroxymethyl-7,8-dihydropteridine diphosphate + 4-Aminobenzoate → Dihydropteroate + Diphosphate  (cytosol)
   Genes: 1200349.3.4229_16.peg
   MetaNetX MNXR69004

20. alkaline phosphatase (Dihydroneopterin) (AKP1), EC 3.1.3.1
   7,8-dihydroneopterin 3-triphosphate(4-) + 3 Water → Dihydroneopterin + 2 proton + 3 hydrogenphosphate  (cytosol)
   Genes: (WP_017210450.1 or KDJ94_RS15730) or A599_RS0105695
   MetaNetX MNXR603

21. dihydroneopterin aldolase (DHNPA), EC 4.1.2.25
   Dihydroneopterin → 2-Amino-4-hydroxy-6-hydroxymethyl-7,8-dihydropteridine + glycolaldehyde  (cytosol)
   Genes: 1200349.3.4228_7.peg
   MetaNetX MNXR1567

22. 2-amino-4-hydroxy-6-hydroxymethyldihydropteridine diphosphokinase (HPPK), EC 2.7.6.3
   2-Amino-4-hydroxy-6-hydroxymethyl-7,8-dihydropteridine + ATP → 2-Amino-4-hydroxy-6-hydroxymethyl-7,8-dihydropteridine diphosphate + AMP + proton  (cytosol)
   Genes: 1200349.3.4228_7.peg
   MetaNetX MNXR55638

23. Meso-diaminopimelate D-dehydrogenase (DAPMDH), EC 1.4.1.16
   meso-2,6-Diaminoheptanedioate + Water + Nicotinamide adenine dinucleotide phosphate ⇌ proton + L-2-Amino-6-oxopimelate + Nicotinamide adenine dinucleotide phosphate - reduced + Ammonium  (cytosol)
   Genes: 1200349.3.2739.peg
   MetaNetX MNXR93769

24. Dihydroneopterin triphosphate pyrophosphatase (DNTPPA), EC 3.6.1.-
   7,8-dihydroneopterin 3-triphosphate(4-) + Water → Dihydroneopterin monophosphate + proton + Diphosphate  (cytosol)
   MetaNetX MNXR1717

25. Dihydroneopterin monophosphate dephosphorylase (DNMPPA), EC 3.6.1.-
   Dihydroneopterin monophosphate + Water → Dihydroneopterin + hydrogenphosphate  (cytosol)
   MetaNetX MNXR1716

26. 5-Formethyltetrahydrofolate Cyclo-Ligase (FTHFCL), EC 6.3.3.2
   5-formyltetrahydrofolate(2-) + ATP → ADP + 5,10-Methenyltetrahydrofolate + hydrogenphosphate  (cytosol)
   Genes: A599_RS0106345 or WP_017209757.1
   Rhea 10491; KEGG R02301; MetaNetX MNXR99668

27. GTP 7, 8-8, 9-Dihydrolase (r0120), EC 3.5.4.16
   GTP + Water → Formamidopyrimidine nucleoside triphosphate  (cytosol)
   Genes: A599_RS0117225 or (A599_RS0116880 or WP_017211560.1)
   MetaNetX MNXR2834

28. Formamidopyrimidine Nucleoside Triphosphate 7, 8-8, 9-Dihydrolase (r0775), EC 3.5.4.16
   Formamidopyrimidine nucleoside triphosphate + Water → 2,5-Diaminopyrimidine nucleoside triphosphate + Formate + proton  (cytosol)
   Genes: A599_RS0117225 or (WP_017211560.1 or A599_RS0116880)
   MetaNetX MNXR85297

29. GTP 7, 8-8, 9-Dihydrolase (r0777), EC 3.5.4.16
   2,5-Diaminopyrimidine nucleoside triphosphate → 2,5-Diamino-6-(5-triphosphoryl-3,4-trihydroxy-2-oxopentyl)- amino-4-oxopyrimidine  (cytosol)
   Genes: A599_RS0117225 or (WP_017211560.1 or A599_RS0116880)
   MetaNetX MNXR74388

30. 2-Amino-4-Hydroxy-6- (Erythro-1, 2, 3-Trihydroxypropyl) Dihydropteridine Triphosphate 7, 8-8, 9-Dihydrolase (r0708), EC 3.5.4.16
   7,8-dihydroneopterin 3-triphosphate(4-) + Water → 2,5-Diamino-6-(5-triphosphoryl-3,4-trihydroxy-2-oxopentyl)- amino-4-oxopyrimidine  (cytosol)
   Genes: A599_RS0117225 or (WP_017211560.1 or A599_RS0116880)
   MetaNetX MNXR74304